MapMan bin: Protein homeostasis > protein quality control > Hsp90 chaperone system > Hsp90-co-chaperone (SGT1)
Species: Punica granatum
Database: MapMan bin assignment (PLAZA 5.0)
Identifier: 19.1.6.3
Parent bin: Protein homeostasis > protein quality control > Hsp90 chaperone system

Genes assigned to this bin (2):
- PGR042G1296
- PGR031G2632
